AGORA2 Bifidobacterium adolescentis ERR2230077: Propanoate metabolism
Organism: Bifidobacterium adolescentis ERR2230077
5 reactions and 8 genes.

reaction | equation | compartment | EC | gene rule | PMID
Acetoacetyl Coenzyme A:Acetate Coa-Transferase | Acetoacetate + ATP + Coenzyme A → Acetoacetyl-CoA + AMP + Diphosphate | cytosol | 6.2.1.16 | unknown gene and (ERR2230077.contigs.RAST.CDS.1535 or ERR2230077.contigs.RAST.CDS.1593 or ERR2230077.contigs.RAST.CDS.362 or ERR2230077.contigs.RAST.CDS.1588) | -
2-Methylisocitrate Dehydratase | (Z)-but-2-ene-1,2,3-tricarboxylate + Water ⇌ (2S,3R)-3-hydroxybutane-1,2,3-tricarboxylate | cytosol | 4.2.1.99 | ERR2230077.contigs.RAST.CDS.598 | -
2-Oxobutanoate formate lyase | 2-Oxobutanoate + Coenzyme A → Formate + Propanoyl-CoA | cytosol | 2.3.1.54 | ERR2230077.contigs.RAST.CDS.666 | -
Phosphate acetyltransferase | hydrogenphosphate + Propanoyl-CoA → Coenzyme A + Propanoyl phosphate | cytosol | 2.3.1.8 | ERR2230077.contigs.RAST.CDS.1497 | -
Propionate kinase | ADP + Propanoyl phosphate ⇌ ATP + Propionate | cytosol | 2.7.2.1 | ERR2230077.contigs.RAST.CDS.1498 | -